Methylglyoxal Metabolism in Bacillus marisflavi JCM 11544
Subsystem of EMBL GEMs Bacillus marisflavi JCM 11544, a genome-scale metabolic model of Bacillus marisflavi JCM 11544. It holds 4 reactions and 7 genes.
The model file names no subsystems; reactions are grouped by the subsystem or pathway that their identifiers have in BiGG, VMH, KEGG or MetaCyc, so a group may be only a fragment of its pathway.

- Dihydroxyacetone phosphate -> Methylglyoxal + Phosphate in the cytosol. Methylglyoxal synthase (EC 4.2.3.3), encoded by K6T23_RS02290 [WP_048007539_1] or mgsA [WP_053426751_1] (can also be spontaneous).
- H+ + Methylglyoxal + NADPH -> Acetol + NADP+ in the cytosol. Aldose reductase (methylglyoxal) (EC 1.1.1.-), encoded by WP_053428421.1.
- Reduced glutathione + Methylglyoxal -> (R)-S-Lactoylglutathione in the cytosol. Lactoylglutathione lyase (EC 4.4.1.5), encoded by WP_053426984.1.
- H2O + (R)-S-Lactoylglutathione -> Reduced glutathione + H+ + D-Lactate in the cytosol. Hydroxyacylglutathione hydrolase (EC 3.1.2.6), encoded by WP_053426579.1 or WP_053428682.1 or WP_053429452.1.